SLC2A4
Organism: Homo sapiens
Modification: phosphorylation
Evidence: text mining, prediction, high-throughput screens or automatic expansion of pathway diagrams; not curated as such by hand; the effect may be indirect
Protein name: Solute carrier family 2, facilitated glucose transporter member 4

Proteins and sites reported downstream:
- IRS1: Tyr612 [REACH; PMID 26345110]